# Alanine, aspartate and glutamate metabolism - Syntrophothermus lipocalidus
KEGG pathway slp00250
Organism: Syntrophothermus lipocalidus (Prokaryotes > Bacteria > Clostridia > Syntrophothermus)
Derived from the reference map by orthology, which does not show that the pathway is active here.
Class: Metabolism > Amino acid metabolism

Reactions:
* L-Glutamate <=> Ammonia + 2-Oxoglutarate. L-Glutamate + NADP+ + H2O <=> 2-Oxoglutarate + Ammonia + NADPH + H+ (R00248, EC 1.4.1.13, 1.4.1.4). Catalysed by glutamate dehydrogenase (NADP+): Slip_1559; glutamate synthase (NADPH) small chain: Slip_2076, Slip_2103.
* L-Glutamine + 2-Oxoglutarate => L-Glutamate. 2 L-Glutamate + NADP+ <=> L-Glutamine + 2-Oxoglutarate + NADPH + H+ (R00114, EC 1.4.1.13). Catalysed by glutamate synthase (NADPH) small chain: Slip_2076, Slip_2103.
* L-Glutamate => L-Glutamine. ATP + L-Glutamate + Ammonia <=> ADP + Orthophosphate + L-Glutamine (R00253, EC 6.3.1.2). Catalysed by glutamine synthetase: Slip_1083, Slip_1567, Slip_1569.
* L-Glutamine => Ammonia + L-Glutamate. L-Glutamine + H2O <=> L-Glutamate + Ammonia (R00256, EC 3.5.1.2, 6.3.5.5). Catalysed by carbamoyl-phosphate synthase large subunit: Slip_0173, Slip_1313, Slip_1577; carbamoyl-phosphate synthase small subunit: Slip_1561; phosphoribosylformylglycinamidine synthase subunit PurQ / glutaminase: Slip_0600.
* L-Glutamine => Carbamoyl phosphate. 2 ATP + L-Glutamine + HCO3- + H2O <=> 2 ADP + Orthophosphate + L-Glutamate + Carbamoyl phosphate (R00575, EC 6.3.5.5). Catalysed by carbamoyl-phosphate synthase large subunit: Slip_0173, Slip_1313, Slip_1577; carbamoyl-phosphate synthase small subunit: Slip_1561.
* 2-Oxoglutaramate => 2-Oxoglutarate. 2-Oxoglutaramate + H2O <=> 2-Oxoglutarate + Ammonia (R00269, EC 3.5.1.3). Catalysed by omega-amidase: Slip_1765.
* L-Glutamine => D-Glucosamine 6-phosphate. L-Glutamine + D-Fructose 6-phosphate <=> L-Glutamate + D-Glucosamine 6-phosphate (R00768, EC 2.6.1.16). Catalysed by glutamine---fructose-6-phosphate transaminase (isomerizing): Slip_2135.
* L-Glutamine => 5-Phosphoribosylamine. 5-Phosphoribosylamine + Diphosphate + L-Glutamate <=> L-Glutamine + 5-Phospho-alpha-D-ribose 1-diphosphate + H2O (R01072, EC 2.4.2.14). Catalysed by amidophosphoribosyltransferase: Slip_0602.
* 2-Oxosuccinamate => Oxaloacetate. 2-Oxosuccinamate + H2O <=> Oxaloacetate + Ammonia (R00348, EC 3.5.1.3). Catalysed by omega-amidase: Slip_1765.
* L-Aspartate => Oxaloacetate. L-Aspartate + H2O + Oxygen <=> Oxaloacetate + Ammonia + Hydrogen peroxide (R00357, EC 1.4.3.16). Catalysed by L-aspartate oxidase: Slip_0140.
* L-Aspartate => Fumarate. L-Aspartate <=> Fumarate + Ammonia (R00490, EC 4.3.1.1). Catalysed by aspartate ammonia-lyase: Slip_1575.
* L-Aspartate <=> L-Asparagine. ATP + L-Aspartate + L-Glutamine + H2O <=> AMP + Diphosphate + L-Asparagine + L-Glutamate (R00578, EC 6.3.5.4). Catalysed by asparagine synthase (glutamine-hydrolysing): Slip_1573.
* L-Aspartate => N6-(1,2-Dicarboxyethyl)-AMP. GTP + IMP + L-Aspartate <=> GDP + Orthophosphate + N6-(1,2-Dicarboxyethyl)-AMP (R01135, EC 6.3.4.4). Catalysed by adenylosuccinate synthase: Slip_2343.
* N6-(1,2-Dicarboxyethyl)-AMP => Fumarate. N6-(1,2-Dicarboxyethyl)-AMP <=> Fumarate + AMP (R01083, EC 4.3.2.2). Catalysed by adenylosuccinate lyase: Slip_0597.
* L-Aspartate => N-Carbamoyl-L-aspartate. Carbamoyl phosphate + L-Aspartate <=> Orthophosphate + N-Carbamoyl-L-aspartate (R01397, EC 2.1.3.2). Catalysed by aspartate carbamoyltransferase catalytic subunit: Slip_0838.
* L-Aspartate => N-(L-Arginino)succinate. ATP + L-Citrulline + L-Aspartate <=> AMP + Diphosphate + N-(L-Arginino)succinate (R01954, EC 6.3.4.5). Catalysed by argininosuccinate synthase: Slip_2172.
* N-(L-Arginino)succinate => Fumarate. N-(L-Arginino)succinate <=> Fumarate + L-Arginine (R01086, EC 4.3.2.1). Catalysed by argininosuccinate lyase: Slip_2171.
